Organism: Neomicrococcus lactis. Proteins placed by automatic annotation (unreviewed entries).

Sub-pathway: D-glyceraldehyde 3-phosphate and glycerone phosphate from D-glucose
Step 2 of 4: glucose-6-phosphate isomerase (EC 5.3.1.9). Genes: pgi (BKA12_000939, A0A7W9DAU8)
  alpha-D-glucose 6-phosphate = beta-D-fructose 6-phosphate [RHEA:11816]
Step 3 of 4: 6-phosphofructokinase (EC 2.7.1.11). Genes: pfkA (BKA12_000110, A0A7W8Y8R6)
  beta-D-fructose 6-phosphate + ATP = beta-D-fructose 1,6-bisphosphate + ADP + H(+) [RHEA:16109]
Step 4 of 4: fructose-bisphosphate aldolase (EC 4.1.2.13). Genes: BKA12_001715 (A0A7W8YBR8)
  beta-D-fructose 1,6-bisphosphate = D-glyceraldehyde 3-phosphate + dihydroxyacetone phosphate [RHEA:14729]

Sub-pathway: D-glyceraldehyde 3-phosphate from glycerone phosphate
Step 1 of 1: triose-phosphate isomerase (EC 5.3.1.1). Genes: tpiA (BKA12_000943, A0A7W8YAA4)
  D-glyceraldehyde 3-phosphate = dihydroxyacetone phosphate [RHEA:18585]

Sub-pathway: pyruvate from D-glyceraldehyde 3-phosphate
Step 2 of 5: phosphoglycerate kinase (EC 2.7.2.3). Genes: pgk (BKA12_000944, A0A7W8YAC5)
  (2R)-3-phosphoglycerate + ATP = (2R)-3-phospho-glyceroyl phosphate + ADP [RHEA:14801]
Step 3 of 5: phosphoglycerate mutase (2,3-diphosphoglycerate-dependent) (EC 5.4.2.11); phosphoglycerate mutase (2,3-diphosphoglycerate-independent) (EC 5.4.2.12). Genes: gpmA (BKA12_001544, A0A7W8YBG4)
  (2R)-2-phosphoglycerate = (2R)-3-phosphoglycerate [RHEA:15901]
Step 4 of 5: phosphopyruvate hydratase (EC 4.2.1.11). Genes: eno (BKA12_001407, A0A7W9DBX4)
  (2R)-2-phosphoglycerate = phosphoenolpyruvate + H2O [RHEA:10164]
Step 5 of 5: pyruvate kinase (EC 2.7.1.40). Genes: BKA12_000461 (A0A7W9DAU0)
  pyruvate + ATP = phosphoenolpyruvate + ADP + H(+) [RHEA:18157]

Pathway: glycolysis (carbohydrate degradation) in Neomicrococcus lactis.
